Tyrosine metabolism in Gardnerella sp. DNF01162
Subsystem of 1973155.3 (emmamglass/bacterialvaginosis_interactions), a genome-scale metabolic model of Gardnerella sp. DNF01162. It holds 4 reactions and 4 genes.
The model file names no subsystems; reactions are grouped by the subsystem or pathway that their identifiers have in BiGG, VMH, KEGG or MetaCyc, so a group may be only a fragment of its pathway.
Gene identifiers with a prefix, such as pmf:P9303_17651, appear to be sequence matches in KEGG and can belong to other species.

1. 3-(4-Hydroxyphenyl)pyruvate keto-enol-isomerase (rxn02397_c), EC 5.3.2.1
   p-hydroxyphenylpyruvate => 4-Hydroxy-enol-phenylpyruvate  (cytosol)
   Genes: pmf:P9303_17651

2. 3,4-Dihydroxy-L-Phenylalanine:Oxygen 4,5-Oxidoreductase (Recyclizing) (rxn01494_c), EC 1.13.11.-, 1.13.11.29
   L-Dopa + O2 => 4-(L-Alanin-3-yl)-2-hydroxy-cis,cis-muconate 6-semialdehyde + H+  (cytosol)
   Genes: mtv:RVBD_0781

3. 3-Fumarylpyruvate Fumarylhydrolase (rxn00801_c), EC 3.7.1.-, 3.7.1.20, 3.7.1.5
   3-Fumarylpyruvate + H2O => Pyruvate + H+ + Fumarate  (cytosol)
   Genes: gur:Gura_3666

4. 3,4-Dihydroxyphenylglycolaldehyde Reductase (rxn38318_c), EC 1.1.1.1
   3,4-Dihydroxymandelaldehyde + NADH + H+ <=> 3,4-Dihydroxyphenylethyleneglycol + NAD  (cytosol)
   Genes: gva:HMPREF0424_0254

Genes: pmf:P9303_17651, mtv:RVBD_0781, gur:Gura_3666, gva:HMPREF0424_0254